Valine, leucine and isoleucine degradation - Aquitalea sp. USM4
KEGG pathway aqs00280
Organism: Aquitalea sp. USM4 (Prokaryotes > Bacteria > Betaproteobacteria > Aquitalea)
Genes are placed on KEGG's reference pathway by orthology. The organism may not use every step.
Class: Metabolism > Amino acid metabolism

## Leucine degradation, leucine => acetoacetate + acetyl-CoA (module M00036, partly present)
(1) L-Leucine <=> 4-Methyl-2-oxopentanoate. L-Leucine + 2-Oxoglutarate <=> 4-Methyl-2-oxopentanoate + L-Glutamate (R01090, EC 2.6.1.42). Catalysed by branched-chain amino acid aminotransferase: DKK66_15095.
(2) 4-Methyl-2-oxopentanoate + Enzyme N6-(lipoyl)lysine => [Dihydrolipoyllysine-residue (2-methylpropanoyl)transferase] S-(3-methylbutanoyl)dihydrolipoyllysine. Reaction R07601 then R07602. No gene is listed for this step.
(3) [Dihydrolipoyllysine-residue (2-methylpropanoyl)transferase] S-(3-methylbutanoyl)dihydrolipoyllysine => 3-Methylbutanoyl-CoA + Enzyme N6-(dihydrolipoyl)lysine. Reaction R04097. No gene is listed for this step.
(4) Enzyme N6-(dihydrolipoyl)lysine => Enzyme N6-(lipoyl)lysine. Enzyme N6-(dihydrolipoyl)lysine + NAD+ <=> Enzyme N6-(lipoyl)lysine + NADH + H+ (R07618, EC 1.8.1.4). Catalysed by dihydrolipoyl dehydrogenase: lpdA (DKK66_03075), lpdA (DKK66_08560).
(5) From the product of step 3: 3-Methylbutanoyl-CoA => 3-Methylcrotonyl-CoA. 3-Methylbutanoyl-CoA + FAD <=> 3-Methylcrotonyl-CoA + FADH2 (R04095, EC 1.3.8.4). Catalysed by isovaleryl-CoA dehydrogenase: DKK66_01710.
(6) 3-Methylcrotonyl-CoA => 3-Methylglutaconyl-CoA. ATP + 3-Methylcrotonyl-CoA + HCO3- <=> ADP + Orthophosphate + 3-Methylglutaconyl-CoA (R04138, EC 6.4.1.4). Catalysed by 3-methylcrotonyl-CoA carboxylase alpha subunit: DKK66_01725; 3-methylcrotonyl-CoA carboxylase beta subunit: DKK66_01715.
(7) 3-Methylglutaconyl-CoA <=> (S)-3-Hydroxy-3-methylglutaryl-CoA. (S)-3-Hydroxy-3-methylglutaryl-CoA <=> 3-Methylglutaconyl-CoA + H2O (R02085, EC 4.2.1.18). Catalysed by methylglutaconyl-CoA hydratase: DKK66_14455.
(8) (S)-3-Hydroxy-3-methylglutaryl-CoA => Acetoacetate. (S)-3-Hydroxy-3-methylglutaryl-CoA <=> Acetyl-CoA + Acetoacetate (R01360, EC 4.1.3.4). Catalysed by hydroxymethylglutaryl-CoA lyase: DKK66_01730.

## Further reactions
  2-Methylacetoacetyl-CoA => Propanoyl-CoA + Acetyl-CoA. Propanoyl-CoA + Acetyl-CoA <=> CoA + 2-Methylacetoacetyl-CoA (R00927, EC 2.3.1.16). Catalysed by acetyl-CoA acyltransferase: DKK66_00085.
  Acetyl-CoA <=> Acetoacetyl-CoA. 2 Acetyl-CoA <=> CoA + Acetoacetyl-CoA (R00238, EC 2.3.1.16, 2.3.1.9). Catalysed by acetyl-CoA C-acetyltransferase: DKK66_00305, DKK66_13935, DKK66_14275; acetyl-CoA acyltransferase: DKK66_00085.
  (S)-3-Hydroxyisobutyrate <=> (S)-Methylmalonate semialdehyde. (S)-3-Hydroxyisobutyrate + NAD+ <=> (S)-Methylmalonate semialdehyde + NADH + H+ (R05066, EC 1.1.1.31). Catalysed by 3-hydroxyisobutyrate dehydrogenase: mmsB (DKK66_13900).
  Acetoacetate <=> Acetoacetyl-CoA. Succinyl-CoA + Acetoacetate <=> Succinate + Acetoacetyl-CoA (R00410, EC 2.8.3.5). Catalysed by 3-oxoacid CoA-transferase subunit A: DKK66_03925; 3-oxoacid CoA-transferase subunit B: DKK66_03930.
  Acetoacetate => Acetoacetyl-CoA. ATP + Acetoacetate + CoA <=> AMP + Diphosphate + Acetoacetyl-CoA (R01357, EC 6.2.1.16). Catalysed by acetoacetyl-CoA synthetase: DKK66_01740.
  L-Valine <=> 3-Methyl-2-oxobutanoic acid. L-Valine + 2-Oxoglutarate <=> 3-Methyl-2-oxobutanoic acid + L-Glutamate (R01214, EC 2.6.1.42). Catalysed by branched-chain amino acid aminotransferase: DKK66_15095.
  2-Methyl-3-oxopropanoate => Propanoyl-CoA. 2-Methyl-3-oxopropanoate + CoA + NAD+ <=> Propanoyl-CoA + CO2 + NADH + H+ (R00922, EC 1.2.1.27). Catalysed by malonate-semialdehyde dehydrogenase (acetylating) / methylmalonate-semialdehyde dehydrogenase: mmsA (DKK66_02370), mmsA (DKK66_13920), mmsA (DKK66_14750).
  L-Isoleucine <=> (S)-3-Methyl-2-oxopentanoic acid. L-Isoleucine + 2-Oxoglutarate <=> (S)-3-Methyl-2-oxopentanoic acid + L-Glutamate (R02199, EC 2.6.1.42). Catalysed by branched-chain amino acid aminotransferase: DKK66_15095.
  L-3-Aminoisobutanoate <=> (S)-Methylmalonate semialdehyde. L-Alanine + (S)-Methylmalonate semialdehyde <=> Pyruvate + L-3-Aminoisobutanoate (R04187, EC 2.6.1.18). Catalysed by beta-alanine--pyruvate transaminase: DKK66_14755.

## Compounds on the reference map, across all species
Acetyl-CoA; Thiamin diphosphate; Succinyl-CoA; Propanoyl-CoA; L-Leucine; 3-Methyl-2-oxobutanoic acid; Acetoacetate; L-Valine; 4-Methyl-2-oxopentanoate; Acetoacetyl-CoA; 2-Methyl-3-oxopropanoate; (S)-3-Hydroxy-3-methylglutaryl-CoA; L-Isoleucine; 2-Methylpropanoyl-CoA; (S)-3-Methyl-2-oxopentanoic acid; (S)-Methylmalonyl-CoA; (R)-3-Amino-2-methylpropanoate; (R)-Methylmalonyl-CoA; Methylmalonate; 3-Methylbutanoyl-CoA; 3-Methylcrotonyl-CoA; 3-Methylglutaconyl-CoA; L-3-Aminoisobutanoate; 2-Methylacetoacetyl-CoA; 2-Methylbut-2-enoyl-CoA; 2-Methylprop-2-enoyl-CoA; (2S,3S)-3-Hydroxy-2-methylbutanoyl-CoA; Branched chain fatty acid; 3-Hydroxyisovaleryl-CoA; (S)-3-Hydroxyisobutyryl-CoA; (S)-3-Hydroxyisobutyrate; (S)-Methylmalonate semialdehyde; Enzyme N6-(lipoyl)lysine; Enzyme N6-(dihydrolipoyl)lysine; 3-Methyl-1-hydroxybutyl-ThPP; [Dihydrolipoyllysine-residue (2-methylpropanoyl)transferase] S-(3-methylbutanoyl)dihydrolipoyllysine; 2-Methyl-1-hydroxypropyl-ThPP; [Dihydrolipoyllysine-residue (2-methylpropanoyl)transferase] S-(2-methylpropanoyl)dihydrolipoyllysine; 2-Methyl-1-hydroxybutyl-ThPP; [Dihydrolipoyllysine-residue (2-methylpropanoyl)transferase] S-(2-methylbutanoyl)dihydrolipoyllysine; (S)-2-Methylbutanoyl-CoA; 3-Hydroxyisovalerate

## Related pathways
  Citrate cycle (TCA cycle); Pyrimidine metabolism; Valine, leucine and isoleucine biosynthesis; Propanoate metabolism; Terpenoid backbone biosynthesis
